One subsystem of Candida_intermedia (sint-GEM), a genome-scale metabolic model of Sungouiella intermedia: 587 reactions and 231 genes (part 1 of 4).

reaction | equation | compartment | EC | gene rule | PMID
2-dehydropantoate 2-reductase | 2-dehydropantoate + H+ + NADPH -> (R)-pantoate + NADP(+) | cytoplasm | 1.1.1.169 | YHR063C [Candida_intermedia@Seq_865] | -
pantothenate synthase | (R)-pantoate + ATP + beta-alanine -> (R)-pantothenate + AMP + diphosphate + H+ | cytoplasm | 6.3.2.1 | YER013W [Candida_intermedia@Seq_1967] or YER013W [Candida_intermedia@Seq_2433] or YER013W [Candida_intermedia@Seq_4474] or YER013W [Candida_intermedia@Seq_782] or YER013W [Candida_intermedia@Seq_980] | -
aldehyde dehydrogenase (acetaldehyde, NADP) | acetaldehyde + H2O + NADP(+) -> acetate + 2 H+ + NADPH | cytoplasm | 1.2.1.4 | YER073W [Candida_intermedia@Seq_3997] | 15256563
acetyl-CoA synthetase | acetate + ATP + coenzyme A -> acetyl-CoA + AMP + diphosphate | cytoplasm | 6.2.1.1 | YAL054C [Candida_intermedia@Seq_5400] or YAL054C [Candida_intermedia@Seq_924] | 8910545
2-isopropylmalate synthase | 3-methyl-2-oxobutanoate + acetyl-CoA + H2O -> 2-isopropylmalate + coenzyme A + H+ | cytoplasm | 2.3.3.13 | YNL104C [Candida_intermedia@Seq_1942] or YNL104C [Candida_intermedia@Seq_2712] | 6090272
2-isopropylmalate hydratase | 2-isopropylmaleic acid + H2O <-> 2-isopropylmalate | cytoplasm | 4.2.1.33 | YGL009C [Candida_intermedia@Seq_4343] | 3071717
acetyl-CoA C-acetyltransferase | 2 acetyl-CoA <-> acetoacetyl-CoA + coenzyme A | cytoplasm | 2.3.1.9 | YPL028W [Candida_intermedia@Seq_639] | -
hydroxymethylglutaryl CoA synthase | acetoacetyl-CoA + acetyl-CoA + H2O -> 3-hydroxy-3-methylglutaryl-CoA + coenzyme A + H+ | cytoplasm | 2.3.3.10 | YML126C [Candida_intermedia@Seq_3494] | -
hydroxymethylglutaryl CoA reductase | 3-hydroxy-3-methylglutaryl-CoA + 2 H+ + 2 NADPH -> (R)-mevalonate + coenzyme A + 2 NADP(+) | cytoplasm | 1.1.1.34 | YML075C [Candida_intermedia@Seq_4234] | -
mevalonate kinase (atp) | (R)-mevalonate + ATP -> (R)-5-phosphomevalonic acid + ADP + H+ | cytoplasm | 2.7.1.36 | YMR208W [Candida_intermedia@Seq_891] | -
phosphomevalonate kinase | (R)-5-phosphomevalonic acid + ATP -> (R)-5-diphosphomevalonic acid + ADP | cytoplasm | 2.7.4.2 | YMR220W [Candida_intermedia@Seq_4476] | -
mevalonate pyrophoshate decarboxylase | (R)-5-diphosphomevalonic acid + ATP -> ADP + carbon dioxide + isopentenyl diphosphate + phosphate | cytoplasm | 4.1.1.33 | YNR043W [Candida_intermedia@Seq_2640] | -
dimethylallyltranstransferase | isopentenyl diphosphate + prenyl diphosphate(3-) -> diphosphate + geranyl diphosphate | cytoplasm | 2.5.1.1, 2.5.1.10 | YJL167W [Candida_intermedia@Seq_3551] | -
geranyltranstransferase | geranyl diphosphate + isopentenyl diphosphate -> farnesyl diphosphate + diphosphate | cytoplasm | 2.5.1.1, 2.5.1.10 | YJL167W [Candida_intermedia@Seq_3551] | -
farnesyltranstransferase | farnesyl diphosphate + isopentenyl diphosphate -> geranylgeranyl diphosphate + diphosphate | cytoplasm | 2.5.1.-, 2.5.1.1, 2.5.1.10, 2.5.1.29 | YPL069C [Candida_intermedia@Seq_336] | 7665600
squalene synthase | 2 farnesyl diphosphate + H+ + NADPH -> 2 diphosphate + NADP(+) + squalene | cytoplasm | 2.5.1.21 | YHR190W [Candida_intermedia@Seq_5517] | -
aldehyde dehydrogenase (indole-3-acetaldehyde, NADP) | H2O + indol-3-ylacetaldehyde + NADP(+) -> 2 H+ + indole-3-acetate + NADPH | cytoplasm | 1.2.1.4 | YER073W [Candida_intermedia@Seq_3997] | -
glucose 6-phosphate dehydrogenase | D-glucose 6-phosphate + NADP(+) -> 6-O-phosphono-D-glucono-1,5-lactone + H+ + NADPH | cytoplasm | 1.1.1.49 | YNL241C [Candida_intermedia@Seq_5467] | 2269430
6-phosphogluconolactonase | 6-O-phosphono-D-glucono-1,5-lactone + H2O -> 6-phospho-D-gluconate + H+ | cytoplasm | 3.1.1.31 | YGR248W [Candida_intermedia@Seq_4019] | 14454532
phosphogluconate dehydrogenase | 6-phospho-D-gluconate + NADP(+) -> carbon dioxide + D-ribulose 5-phosphate + NADPH | cytoplasm | 1.1.1.44 | YGR256W [Candida_intermedia@Seq_533] | 24626
3,4-dihydroxy-2-butanone-4-phosphate synthase | D-ribulose 5-phosphate -> 2-hydroxy-3-oxobutyl phosphate + formate + H+ | cytoplasm | 4.1.99.12 | YDR487C [Candida_intermedia@Seq_448] | 12595523
riboflavin synthase | 2-hydroxy-3-oxobutyl phosphate + 5-amino-6-(D-ribitylamino)uracil -> 6,7-dimethyl-8-(1-D-ribityl)lumazine + 2 H2O + phosphate | cytoplasm | 2.5.1.78 | YOL143C [Candida_intermedia@Seq_3985] | -
riboflavin synthase | 2 6,7-dimethyl-8-(1-D-ribityl)lumazine -> 5-amino-6-(D-ribitylamino)uracil + riboflavin | cytoplasm | 2.5.1.9 | YBR256C [Candida_intermedia@Seq_1337] | -
riboflavin kinase | ATP + riboflavin -> ADP + FMN + H+ | cytoplasm | 2.7.1.26 | YDR236C [Candida_intermedia@Seq_4779] | -
FMN adenylyltransferase | ATP + FMN + H+ -> diphosphate + FAD | cytoplasm | 2.7.7.2 | YDL045C [Candida_intermedia@Seq_2282] | -
ribose-5-phosphate isomerase | D-ribulose 5-phosphate <-> ribose-5-phosphate | cytoplasm | 5.3.1.6 | YOR095C [Candida_intermedia@Seq_2675] | 9763699
phosphopentomutase | alpha-D-ribose 1-phosphate(2-) <-> ribose-5-phosphate | cytoplasm | 5.4.2.2, 5.4.2.7 | YKL127W [Candida_intermedia@Seq_2860] or YMR278W [Candida_intermedia@Seq_90] | -
phosphoribosylpyrophosphate synthetase | ATP + ribose-5-phosphate -> AMP + H+ + PRPP | cytoplasm | 2.7.6.1 | (YKL181W [Candida_intermedia@Seq_356] and YBL068W [Candida_intermedia@Seq_5193]) or (YKL181W [Candida_intermedia@Seq_356] and YHL011C [Candida_intermedia@Seq_2613]) or (YBL068W [Candida_intermedia@Seq_5193] and YOL061W [Candida_intermedia@Seq_957]) | 10212224
anthranilate phosphoribosyltransferase | anthranilate + PRPP -> diphosphate + N-(5-phospho-beta-D-ribosyl)anthranilate | cytoplasm | 2.4.2.18 | YDR354W [Candida_intermedia@Seq_4247] | -
phosphoribosylanthranilate isomerase | N-(5-phospho-beta-D-ribosyl)anthranilate -> 1-(2-carboxyphenylamino)-1-deoxy-D-ribulose 5-phosphate | cytoplasm | 5.3.1.24 | YDR007W [Candida_intermedia@Seq_1771] | 348687
indole-3-glycerol-phosphate synthase | 1-(2-carboxyphenylamino)-1-deoxy-D-ribulose 5-phosphate + H+ -> 1-C-(indol-3-yl)glycerol 3-phosphate + carbon dioxide + H2O | cytoplasm | 4.1.1.48, 4.1.3.27 | YKL211C [Candida_intermedia@Seq_5389] | 6323449
tryptophan synthase (indoleglycerol phosphate) | 1-C-(indol-3-yl)glycerol 3-phosphate + L-serine -> glyceraldehyde 3-phosphate + H2O + L-tryptophan | cytoplasm | 4.2.1.20 | YGL026C [Candida_intermedia@Seq_571] | 6342605
fructose-bisphosphate aldolase | D-fructose 1,6-bisphosphate <-> dihydroxyacetone phosphate + glyceraldehyde 3-phosphate | cytoplasm | 4.1.2.13 | YKL060C [Candida_intermedia@Seq_4943] | 8435847
D-fructose 1-phosphate D-glyceraldehyde-3-phosphate-lyase | D-fructose 1-phosphate <-> D-glyceraldehyde + dihydroxyacetone phosphate | cytoplasm | 4.1.2.13 | YKL060C [Candida_intermedia@Seq_4943] | -
glycerol-3-phosphate dehydrogenase (NAD) | dihydroxyacetone phosphate + H+ + NADH -> glycerol 3-phosphate + NAD | cytoplasm | 1.1.1.8 | YOL059W [Candida_intermedia@Seq_3266] or YOL059W [Candida_intermedia@Seq_80] | 8196651
sedoheptulose 1,7-bisphosphate D-glyceraldehyde-3-phosphate-lyase | sedoheptulose 1,7-bisphosphate <-> D-erythrose 4-phosphate + dihydroxyacetone phosphate | cytoplasm | 4.1.2.13 | YKL060C [Candida_intermedia@Seq_4943] | -
3-deoxy-D-arabino-heptulosonate 7-phosphate synthetase | D-erythrose 4-phosphate + H2O + phosphoenolpyruvate -> 7-phospho-2-dehydro-3-deoxy-D-arabino-heptonic acid + phosphate | cytoplasm | 2.5.1.54 | YBR249C [Candida_intermedia@Seq_4899] or YDR035W [Candida_intermedia@Seq_2417] | 2880280
3-dehydroquinate synthase | 7-phospho-2-dehydro-3-deoxy-D-arabino-heptonic acid -> 3-dehydroquinate + phosphate | cytoplasm | 1.1.1.25, 2.5.1.19, 2.7.1.71, 4.2.1.10, 4.2.3.4 | YDR127W [Candida_intermedia@Seq_1129] | 6355828
3-dehydroquinate dehydratase | 3-dehydroquinate -> 3-dehydroshikimate + H2O | cytoplasm | 1.1.1.25, 2.5.1.19, 2.7.1.71, 4.2.1.10, 4.2.3.4 | YDR127W [Candida_intermedia@Seq_1129] | -
shikimate dehydrogenase | 3-dehydroshikimate + H+ + NADPH -> NADP(+) + shikimate | cytoplasm | 1.1.1.25, 2.5.1.19, 2.7.1.71, 4.2.1.10, 4.2.3.4 | YDR127W [Candida_intermedia@Seq_1129] | 6355828
isocitrate dehydrogenase (NADP) | isocitrate + NADP(+) -> 2-oxoglutarate + carbon dioxide + NADPH | cytoplasm | 1.1.1.42 | YDL066W [Candida_intermedia@Seq_4931] or YDL066W [Candida_intermedia@Seq_4932] | 9175438
2-aminoadipate transaminase | 2-oxoadipic acid + L-glutamate <-> 2-oxoglutarate + L-2-aminoadipate | cytoplasm | 2.6.1.39, 2.6.1.57, 2.6.1.7 | YER152C [Candida_intermedia@Seq_3845] or YGL202W [Candida_intermedia@Seq_4947] or YJL060W [Candida_intermedia@Seq_650] | 10714900, 19342587
aspartate transaminase | 2-oxoglutarate + L-aspartate <-> L-glutamate + oxaloacetate | cytoplasm | 2.6.1.1 | YLR027C [Candida_intermedia@Seq_4704] or YKL106W [Candida_intermedia@Seq_985] | 1859361
glutamate decarboxylase | H+ + L-glutamate -> carbon dioxide + gamma-aminobutyrate | cytoplasm | 4.1.1.15 | YMR250W [Candida_intermedia@Seq_783] | 11031268
glutamyl-tRNA synthetase | ATP + L-glutamate + tRNA(Glu) -> AMP + diphosphate + Glu-tRNA(Glu) | cytoplasm | 6.1.1.17 | YGL245W [Candida_intermedia@Seq_4520] | -
histidinol-phosphate transaminase | 3-(imidazol-4-yl)-2-oxopropyl dihydrogen phosphate + L-glutamate -> 2-oxoglutarate + L-histidinol phosphate | cytoplasm | 2.6.1.9 | YIL116W [Candida_intermedia@Seq_535] | -
glutamate synthase (NADH2) | 2-oxoglutarate + H+ + L-glutamine + NADH -> 2 L-glutamate + NAD | cytoplasm | 1.4.1.14 | YDL171C [Candida_intermedia@Seq_224] | 9657994
isoleucine transaminase | 2-oxoglutarate + L-isoleucine <-> (S)-3-methyl-2-oxopentanoate + L-glutamate | cytoplasm | 2.6.1.42 | YHR208W [Candida_intermedia@Seq_584] | 8798704
3-methyl-2-oxopentanoate decarboxylase | (S)-3-methyl-2-oxopentanoate + H+ -> 2-methylbutanal + carbon dioxide | cytoplasm | 4.1.1.-, 4.1.1.1, 4.1.1.43, 4.1.1.74 | YDL080C [Candida_intermedia@Seq_3511] or YDL080C [Candida_intermedia@Seq_5169] | 12902239
aldehyde dehydrogenase (2-methylbutanol, NAD) | 2-methylbutanal + H+ + NADH -> 2-methylbutanol + NAD | cytoplasm | 1.1.1.-, 1.1.1.1, 1.1.1.284 | YMR083W [Candida_intermedia@Seq_1427] or YMR083W [Candida_intermedia@Seq_4855] or YMR083W [Candida_intermedia@Seq_5413] or YDL168W [Candida_intermedia@Seq_594] | 12702265
aldehyde dehydrogenase (2-methylbutanol, NADP) | 2-methylbutanal + H+ + NADPH -> 2-methylbutanol + NADP(+) | cytoplasm | 1.1.1.-, 1.1.1.2 | YOR120W [Candida_intermedia@Seq_1351] or YCR105W [Candida_intermedia@Seq_4456] or YCR105W [Candida_intermedia@Seq_461] or YOR120W [Candida_intermedia@Seq_4948] or YOR120W [Candida_intermedia@Seq_5221] | 12210903, 12423374
prephenate dehydrogenase (NADP) | NADP(+) + prephenate -> 3-(4-hydroxyphenyl)pyruvate + carbon dioxide + NADPH | cytoplasm | 1.3.1.13 | YBR166C [Candida_intermedia@Seq_1354] | 2697638
tyrosine transaminase | 3-(4-hydroxyphenyl)pyruvate + L-glutamate <-> 2-oxoglutarate + L-tyrosine | cytoplasm | 2.6.1.39, 2.6.1.57 | YGL202W [Candida_intermedia@Seq_4947] | 9491082, 9491083
L-erythro-4-hydroxyglutamate:2-oxoglutarate aminotransferase | 2-oxoglutarate + erythro-4-hydroxy-L-glutamic acid -> 4-hydroxy-2-oxoglutarate + L-glutamate | cytoplasm | 2.6.1.1 | YLR027C [Candida_intermedia@Seq_4704] | -
leucine transaminase | 2-oxoglutarate + L-leucine <-> 4-methyl-2-oxopentanoate + L-glutamate | cytoplasm | 2.6.1.42 | YHR208W [Candida_intermedia@Seq_584] | 9748245
4-methyl-2-oxopentanoate decarboxylase | 4-methyl-2-oxopentanoate + H+ -> 3-methylbutanal + carbon dioxide | cytoplasm | 4.1.1.- | YDL080C [Candida_intermedia@Seq_3511] or YDL080C [Candida_intermedia@Seq_5169] | 12902239
aldehyde dehydrogenase (isoamyl alcohol, NAD) | 3-methylbutanal + H+ + NADH -> isoamylol + NAD | cytoplasm | 1.1.1.-, 1.1.1.1, 1.1.1.284 | YMR083W [Candida_intermedia@Seq_1427] or YMR083W [Candida_intermedia@Seq_4855] or YMR083W [Candida_intermedia@Seq_5413] or YDL168W [Candida_intermedia@Seq_594] | 12702265
aldehyde dehydrogenase (isoamyl alcohol, NADP) | 3-methylbutanal + H+ + NADPH -> isoamylol + NADP(+) | cytoplasm | 1.1.1.2 | YCR105W [Candida_intermedia@Seq_4456] or YCR105W [Candida_intermedia@Seq_461] | 11742541, 12423374
phenylalanine transaminase | 2-oxoglutarate + L-phenylalanine <-> keto-phenylpyruvate + L-glutamate | cytoplasm | 2.6.1.39, 2.6.1.57 | YGL202W [Candida_intermedia@Seq_4947] | 9491082, 9491083
phenylalanine transaminase | L-phenylalanine + pyruvate <-> keto-phenylpyruvate + L-alanine | cytoplasm | 2.6.1.57, 2.6.1.7 | YHR137W [Candida_intermedia@Seq_3641] | 9491082, 9491083
tryptophan transaminase | keto-phenylpyruvate + L-tryptophan -> indole-3-pyruvate + L-phenylalanine | cytoplasm | 2.6.1.57, 2.6.1.7 | YHR137W [Candida_intermedia@Seq_3641] | 9491082, 9491083
indole-3-pyruvate decarboxylase | H+ + indole-3-pyruvate -> carbon dioxide + indol-3-ylacetaldehyde | cytoplasm | 4.1.1.-, 4.1.1.1, 4.1.1.43, 4.1.1.74 | YDL080C [Candida_intermedia@Seq_3511] or YDL080C [Candida_intermedia@Seq_5169] | 12902239
aldehyde dehydrogenase (tryptophol, NAD) | H+ + indol-3-ylacetaldehyde + NADH -> NAD + tryptophol | cytoplasm | 1.1.1.-, 1.1.1.1, 1.1.1.284 | YMR083W [Candida_intermedia@Seq_1427] or YMR083W [Candida_intermedia@Seq_4855] or YMR083W [Candida_intermedia@Seq_5413] or YDL168W [Candida_intermedia@Seq_594] | 12702265
alanine glyoxylate aminotransferase | glyoxylate + L-alanine -> L-glycine + pyruvate | cytoplasm | 2.6.1.44 | YFL030W [Candida_intermedia@Seq_3693] | -
glycine hydroxymethyltransferase | L-serine + THF <-> 5,10-methylenetetrahydrofolate + H2O + L-glycine | cytoplasm | 2.1.2.1 | YBR263W [Candida_intermedia@Seq_1741] or YBR263W [Candida_intermedia@Seq_2799] | 8852837
phosphoribosylglycinamidine synthetase | 5-phosphoribosylamine + ATP + L-glycine -> 5-phospho-ribosyl-glycineamide + ADP + H+ + phosphate | cytoplasm | 6.3.3.1, 6.3.4.13 | YGL234W [Candida_intermedia@Seq_4104] | -
glycinamide ribotide transformylase | 10-formyl-THF + 5-phospho-ribosyl-glycineamide -> 5'-phosphoribosyl-N-formylglycineamide + H+ + THF | cytoplasm | 2.1.2.2 | YDR408C [Candida_intermedia@Seq_1029] | -
5'-phosphoribosylformyl glycinamidine synthetase | 5'-phosphoribosyl-N-formylglycineamide + ATP + H2O + L-glutamine -> 5'-phosphoribosyl-N-formylglycineamidine + ADP + H+ + L-glutamate + phosphate | cytoplasm | 6.3.5.3 | YGR061C [Candida_intermedia@Seq_4680] | -
phopshoribosylaminoimidazole synthetase | 5'-phosphoribosyl-N-formylglycineamidine + ATP -> 5'-phosphoribosyl-5-aminoimidazole + ADP + 2 H+ + phosphate | cytoplasm | 6.3.3.1, 6.3.4.13 | YGL234W [Candida_intermedia@Seq_4104] | -
phosphoribosylaminoimidazole-carboxylase | 5'-phosphoribosyl-5-aminoimidazole + ATP + carbon dioxide + H2O -> ADP + H+ + phosphate + phosphoribosyl-carboxy-aminoimidazole | cytoplasm | 4.1.1.21 | YOR128C [Candida_intermedia@Seq_612] | -
phosphoribosyl amino imidazolesuccinocarbozamide synthetase | ATP + L-aspartate + phosphoribosyl-carboxy-aminoimidazole -> 5'-phosphoribosyl-4-(N-succinocarboxamide)-5-aminoimidazole + ADP + H+ + phosphate | cytoplasm | 6.3.2.6 | YAR015W [Candida_intermedia@Seq_3847] | -
adenylosuccinate lyase (AICAR) | 5'-phosphoribosyl-4-(N-succinocarboxamide)-5-aminoimidazole -> AICAR + fumarate | cytoplasm | 4.3.2.2 | YLR359W [Candida_intermedia@Seq_5428] | -
phosphoribosylaminoimidazolecarboxamide formyltransferase | 10-formyl-THF + AICAR <-> phosphoribosyl-formamido-carboxamide + THF | cytoplasm | 2.1.2.3, 3.5.4.10 | YMR120C [Candida_intermedia@Seq_1054] | -
inosine monophosphate cyclohydrolase | phosphoribosyl-formamido-carboxamide <-> H2O + IMP | cytoplasm | 2.1.2.3, 3.5.4.10 | YMR120C [Candida_intermedia@Seq_1054] | -
IMP dehydrogenase | H2O + IMP + NAD -> H+ + NADH + xanthosine-5-phosphate | cytoplasm | 1.1.1.205 | YML056C [Candida_intermedia@Seq_192] | 11003640
adenylosuccinate lyase | adenylo-succinate <-> AMP + fumarate | cytoplasm | 4.3.2.2 | YLR359W [Candida_intermedia@Seq_5428] | -
argininosuccinate lyase | (N(omega)-L-arginino)succinic acid <-> fumarate + L-arginine | cytoplasm | 4.3.2.1 | YHR019C [Candida_intermedia@Seq_1799] or YHR019C [Candida_intermedia@Seq_3591] | -
fumarase, cytoplasmic | fumarate + H2O <-> (S)-malate | cytoplasm | 4.2.1.2 | YPL262W [Candida_intermedia@Seq_4963] | 11585823, 20231875
arginase | H2O + L-arginine -> ornithine + urea | cytoplasm | 3.5.3.1 | YPL111W [Candida_intermedia@Seq_4807] | -
ornithine carbamoyltransferase | carbamoyl phosphate + ornithine -> H+ + L-citrulline + phosphate | cytoplasm | 2.1.3.3 | YJL088W [Candida_intermedia@Seq_3734] | -
argininosuccinate synthase | ATP + L-aspartate + L-citrulline <-> (N(omega)-L-arginino)succinic acid + AMP + diphosphate + H+ | cytoplasm | 6.3.4.5 | YOL058W [Candida_intermedia@Seq_269] | 35347
ornithine decarboxylase | H+ + ornithine -> carbon dioxide + putrescine | cytoplasm | 4.1.1.17 | YKL184W [Candida_intermedia@Seq_3367] | -
ornithine transaminase | 2-oxoglutarate + ornithine -> L-glutamate + L-glutamic 5-semialdehyde | cytoplasm | 2.6.1.13 | YLR438W [Candida_intermedia@Seq_2494] | -
saccharopine dehydrogenase (NADP, L-glutamate forming) | H+ + L-allysine + L-glutamate + NADPH -> H2O + L-saccharopine + NADP(+) | cytoplasm | 1.5.1.10 | YNR050C [Candida_intermedia@Seq_3916] | 3123231
saccharopine dehydrogenase (NAD, L-lysine forming) | H2O + L-saccharopine + NAD -> 2-oxoglutarate + H+ + L-lysine + NADH | cytoplasm | 1.5.1.7 | YIR034C [Candida_intermedia@Seq_177] | 3928261
tryptophan transaminase | 2-oxoglutarate + L-tryptophan -> indole-3-pyruvate + L-glutamate | cytoplasm | 2.6.1.39, 2.6.1.57 | YGL202W [Candida_intermedia@Seq_4947] | 9491082, 9491083
valine transaminase | 2-oxoglutarate + L-valine <-> 3-methyl-2-oxobutanoate + L-glutamate | cytoplasm | 2.6.1.42 | YHR208W [Candida_intermedia@Seq_584] | 9748245
3-methyl-2-oxobutanoate decarboxylase | 3-methyl-2-oxobutanoate + H+ -> carbon dioxide + isobutyraldehyde | cytoplasm | 4.1.1.-, 4.1.1.1, 4.1.1.43, 4.1.1.74 | YDL080C [Candida_intermedia@Seq_3511] or YDL080C [Candida_intermedia@Seq_5169] | 12902239
aldehyde dehydrogenase (isobutyl alcohol, NAD) | H+ + isobutyraldehyde + NADH -> isobutanol + NAD | cytoplasm | 1.1.1.-, 1.1.1.1, 1.1.1.284 | YMR083W [Candida_intermedia@Seq_1427] or YMR083W [Candida_intermedia@Seq_4855] or YMR083W [Candida_intermedia@Seq_5413] or YDL168W [Candida_intermedia@Seq_594] | 12702265
aldehyde dehydrogenase (isobutyl alcohol, NADP) | H+ + isobutyraldehyde + NADPH -> isobutanol + NADP(+) | cytoplasm | 1.1.1.2 | YCR105W [Candida_intermedia@Seq_4456] or YCR105W [Candida_intermedia@Seq_461] | 11742541, 12423374
pyruvate decarboxylase | H+ + pyruvate -> acetaldehyde + carbon dioxide | cytoplasm | 4.1.1.-, 4.1.1.1, 4.1.1.43, 4.1.1.74 | YDL080C [Candida_intermedia@Seq_3511] or YDL080C [Candida_intermedia@Seq_5169] | -
acetaldehyde condensation | 2 acetaldehyde -> (R)-acetoin | cytoplasm | 4.1.1.-, 4.1.1.1, 4.1.1.43, 4.1.1.74 | YDL080C [Candida_intermedia@Seq_3511] or YDL080C [Candida_intermedia@Seq_5169] | 12902239
pyruvate decarboxylase (acetoin-forming) | acetaldehyde + H+ + pyruvate -> (R)-acetoin + carbon dioxide | cytoplasm | 4.1.1.-, 4.1.1.1, 4.1.1.43, 4.1.1.74 | YDL080C [Candida_intermedia@Seq_3511] or YDL080C [Candida_intermedia@Seq_5169] | 12902239
alcohol dehydrogenase, (acetaldehyde to ethanol) | acetaldehyde + H+ + NADH -> ethanol + NAD | cytoplasm | 1.1.1.1 | YMR083W [Candida_intermedia@Seq_1427] or YMR083W [Candida_intermedia@Seq_4855] or YMR083W [Candida_intermedia@Seq_5413] | 12499363
alcohol dehydrogenase (ethanol to acetaldehyde) | ethanol + NAD -> acetaldehyde + H+ + NADH | cytoplasm | 1.1.1.1 | YMR083W [Candida_intermedia@Seq_1427] or YMR083W [Candida_intermedia@Seq_4855] or YMR083W [Candida_intermedia@Seq_5413] | 12702265
acetaldehyde dehydrogenase | acetaldehyde + H2O + NAD -> acetate + H+ + NADH | cytoplasm | 1.2.1.3 | YMR110C [Candida_intermedia@Seq_5250] or YMR170C [Candida_intermedia@Seq_3263] or YER073W [Candida_intermedia@Seq_3997] | -
tyrosine transaminase | 3-(4-hydroxyphenyl)pyruvate + L-alanine <-> L-tyrosine + pyruvate | cytoplasm | 2.6.1.57, 2.6.1.7 | YHR137W [Candida_intermedia@Seq_3641] | 9491082, 9491083
histidinol-phosphatase | H2O + L-histidinol phosphate -> L-histidinol + phosphate | cytoplasm | 3.1.3.15 | YFR025C [Candida_intermedia@Seq_1633] | -
histidinol dehydrogenase | H2O + L-histidinol + 2 NAD -> 3 H+ + L-histidine + 2 NADH | cytoplasm | 1.1.1.23, 3.5.4.19, 3.6.1.31 | YCL030C [Candida_intermedia@Seq_801] | -
phosphoenolpyruvate carboxykinase | ATP + oxaloacetate -> ADP + carbon dioxide + phosphoenolpyruvate | cytoplasm | 4.1.1.49 | YKR097W [Candida_intermedia@Seq_2468] | -
3-phosphoshikimate 1-carboxyvinyltransferase | 3-phosphoshikimic acid + phosphoenolpyruvate -> 5-O-(1-carboxyvinyl)-3-phosphoshikimic acid + phosphate | cytoplasm | 1.1.1.25, 2.5.1.19, 2.7.1.71, 4.2.1.10, 4.2.3.4 | YDR127W [Candida_intermedia@Seq_1129] | 6355828
chorismate synthase | 5-O-(1-carboxyvinyl)-3-phosphoshikimic acid -> chorismate + phosphate | cytoplasm | 4.2.3.5 | YGL148W [Candida_intermedia@Seq_3477] | 8971708
anthranilate synthase | chorismate + L-glutamine -> anthranilate + H+ + L-glutamate + pyruvate | cytoplasm | 4.1.3.27 | YER090W [Candida_intermedia@Seq_4725] and YKL211C [Candida_intermedia@Seq_5389] | 8001582
chorismate mutase | chorismate -> prephenate | cytoplasm | 5.4.99.5 | YPR060C [Candida_intermedia@Seq_350] | 3027508
prephenate dehydratase | H+ + prephenate -> carbon dioxide + H2O + keto-phenylpyruvate | cytoplasm | 4.2.1.51 | YNL316C [Candida_intermedia@Seq_1656] | 7502583
enolase | 2-phospho-D-glyceric acid <-> H2O + phosphoenolpyruvate | cytoplasm | 4.2.1.11 | YPL281C [Candida_intermedia@Seq_118] or Candida_intermedia@Seq_1398 or YPL281C [Candida_intermedia@Seq_766] | 7520111
pyruvate kinase | ADP + H+ + phosphoenolpyruvate -> ATP + pyruvate | cytoplasm | 2.7.1.40 | YOR347C [Candida_intermedia@Seq_5168] | 6185493
L-aminoadipate-semialdehyde dehydrogenase (NADPH) | ATP + H+ + L-2-aminoadipate + NADPH -> AMP + diphosphate + L-allysine + NADP(+) | cytoplasm | 1.2.1.31, 1.2.1.95, 2.7.8.7 | YBR115C [Candida_intermedia@Seq_1672] and YGL154C [Candida_intermedia@Seq_2013] | 3928261
shikimate kinase | ATP + shikimate -> 3-phosphoshikimic acid + ADP + H+ | cytoplasm | 1.1.1.25, 2.5.1.19, 2.7.1.71, 4.2.1.10, 4.2.3.4 | YDR127W [Candida_intermedia@Seq_1129] | 6355828
transaldolase | glyceraldehyde 3-phosphate + sedoheptulose 7-phosphate <-> D-erythrose 4-phosphate + D-fructose 6-phosphate | cytoplasm | 2.2.1.2 | YLR354C [Candida_intermedia@Seq_772] | 8300619
transketolase 2 | D-erythrose 4-phosphate + D-xylulose 5-phosphate <-> D-fructose 6-phosphate + glyceraldehyde 3-phosphate | cytoplasm | 2.2.1.1 | YBR117C [Candida_intermedia@Seq_4796] or YBR117C [Candida_intermedia@Seq_953] | -
glucose-6-phosphate isomerase | D-glucose 6-phosphate <-> D-fructose 6-phosphate | cytoplasm | 5.3.1.9 | YBR196C [Candida_intermedia@Seq_4227] | 8435847
mannose-6-phosphate isomerase | D-mannose 6-phosphate <-> D-fructose 6-phosphate | cytoplasm | 5.3.1.8 | YER003C [Candida_intermedia@Seq_2411] | -
phosphofructokinase | ATP + D-fructose 6-phosphate -> ADP + D-fructose 1,6-bisphosphate + H+ | cytoplasm | 2.7.1.11 | YGR240C [Candida_intermedia@Seq_1807] or YGR240C [Candida_intermedia@Seq_4965] | 3007939
fructose-bisphosphatase | D-fructose 1,6-bisphosphate + H2O -> D-fructose 6-phosphate + phosphate | cytoplasm | 3.1.3.11 | YLR377C [Candida_intermedia@Seq_2122] | -
glyceraldehyde-3-phosphate dehydrogenase | glyceraldehyde 3-phosphate + NAD + phosphate <-> 1,3-bisphospho-D-glycerate + H+ + NADH | cytoplasm | 1.2.1.12 | YJR009C [Candida_intermedia@Seq_1373] or YJR009C [Candida_intermedia@Seq_784] | 3905788
diphosphoglyceromutase | 1,3-bisphospho-D-glycerate <-> 2,3-bisphospho-D-glyceric acid + H+ | cytoplasm | 5.4.2.11 | YKL152C [Candida_intermedia@Seq_4962] | 6313356
phosphoglycerate kinase | 1,3-bisphospho-D-glycerate + ADP <-> 3-phosphonato-D-glycerate(3-) + ATP | cytoplasm | 2.7.2.3 | YCR012W [Candida_intermedia@Seq_1913] | 6347186
phosphoglycerate mutase | 3-phosphonato-D-glycerate(3-) <-> 2-phospho-D-glyceric acid | cytoplasm | 5.4.2.11 | YOR283W [Candida_intermedia@Seq_1662] or YKL152C [Candida_intermedia@Seq_4962] | 3033435
transketolase 1 | D-xylulose 5-phosphate + ribose-5-phosphate <-> glyceraldehyde 3-phosphate + sedoheptulose 7-phosphate | cytoplasm | 2.2.1.1 | YBR117C [Candida_intermedia@Seq_4796] or YBR117C [Candida_intermedia@Seq_953] | 8268320
triose-phosphate isomerase | dihydroxyacetone phosphate <-> glyceraldehyde 3-phosphate | cytoplasm | 5.3.1.1 | YDR050C [Candida_intermedia@Seq_4983] | 6759603
phosphofructokinase (s7p) | ATP + sedoheptulose 7-phosphate -> ADP + H+ + sedoheptulose 1,7-bisphosphate | cytoplasm | 2.7.1.11 | YGR240C [Candida_intermedia@Seq_1807] or YGR240C [Candida_intermedia@Seq_4965] | -
sedoheptulose bisphosphatase | sedoheptulose 1,7-bisphosphate -> phosphate + sedoheptulose 7-phosphate | cytoplasm | 3.1.3.37 | YKR043C [Candida_intermedia@Seq_1778] | 21663798, 22672422
ATP phosphoribosyltransferase | ATP + PRPP -> 5-phosphoribosyl-ATP + diphosphate | cytoplasm | 2.4.2.17 | YER055C [Candida_intermedia@Seq_2064] | -
phosphoribosyl-ATP pyrophosphatase | 5-phosphoribosyl-ATP + H2O -> 1-(5-phosphoribosyl)-5'-AMP + diphosphate + H+ | cytoplasm | 1.1.1.23, 3.5.4.19, 3.6.1.31 | YCL030C [Candida_intermedia@Seq_801] | -
phosphoribosyl-AMP cyclohydrolase | 1-(5-phosphoribosyl)-5'-AMP + H2O -> 1-(5-phospho-D-ribosyl)-5-[(5-phospho-D-ribosylamino)methylideneamino]imidazole-4-carboxamide | cytoplasm | 1.1.1.23, 3.5.4.19, 3.6.1.31 | YCL030C [Candida_intermedia@Seq_801] | 7049842
1-(5-phosphoribosyl)-5-[(5-phosphoribosylamino)methylideneamino)imidazole-4-carboxamide isomerase | 1-(5-phospho-D-ribosyl)-5-[(5-phospho-D-ribosylamino)methylideneamino]imidazole-4-carboxamide -> 5-[(5-phospho-1-deoxy-D-ribulos-1-ylamino)methylideneamino]-1-(5-phospho-D-ribosyl)imidazole-4-carboxamide | cytoplasm | 5.3.1.16 | YIL020C [Candida_intermedia@Seq_1789] | -
Imidazole-glycerol-3-phosphate synthase | 5-[(5-phospho-1-deoxy-D-ribulos-1-ylamino)methylideneamino]-1-(5-phospho-D-ribosyl)imidazole-4-carboxamide + L-glutamine -> AICAR + D-erythro-1-(imidazol-4-yl)glycerol 3-phosphate + H+ + L-glutamate | cytoplasm | 2.4.2.-, 4.1.3.- | YBR248C [Candida_intermedia@Seq_525] | -
imidazoleglycerol-phosphate dehydratase | D-erythro-1-(imidazol-4-yl)glycerol 3-phosphate -> 3-(imidazol-4-yl)-2-oxopropyl dihydrogen phosphate + H2O | cytoplasm | 4.2.1.19 | YOR202W [Candida_intermedia@Seq_4334] | -
guanine phosphoribosyltransferase | guanine + PRPP -> diphosphate + GMP | cytoplasm | 2.4.2.8 | YDR399W [Candida_intermedia@Seq_4628] | -
hypoxanthine phosphoribosyltransferase (Hypoxanthine) | hypoxanthine + PRPP -> diphosphate + IMP | cytoplasm | 2.4.2.8 | YDR399W [Candida_intermedia@Seq_4628] | -
phosphoribosylpyrophosphate amidotransferase | H2O + L-glutamine + PRPP -> 5-phosphoribosylamine + diphosphate + L-glutamate | cytoplasm | 2.4.2.14 | YMR300C [Candida_intermedia@Seq_2032] | -
ribulose 5-phosphate 3-epimerase | D-ribulose 5-phosphate <-> D-xylulose 5-phosphate | cytoplasm | 5.1.3.1 | YJL121C [Candida_intermedia@Seq_5197] | 9032985
mevalonate kinase (ctp) | (R)-mevalonate + CTP -> (R)-5-phosphomevalonic acid + CDP + H+ | cytoplasm | 2.7.1.36 | YMR208W [Candida_intermedia@Seq_891] | -
nucleoside diphosphate kinase | ATP + CDP -> ADP + CTP | cytoplasm | 2.7.4.6 | YKL067W [Candida_intermedia@Seq_3420] | -
mevalonate kinase (gtp) | (R)-mevalonate + GTP -> (R)-5-phosphomevalonic acid + GDP + H+ | cytoplasm | 2.7.1.36 | YMR208W [Candida_intermedia@Seq_891] | -
mevalonate kinase (UTP) | (R)-mevalonate + UTP -> (R)-5-phosphomevalonic acid + H+ + UDP | cytoplasm | 2.7.1.36 | YMR208W [Candida_intermedia@Seq_891] | -
acetyl-CoA carboxylase, reaction | acetyl-CoA + ATP + bicarbonate -> ADP + H+ + malonyl-CoA + phosphate | cytoplasm | 6.3.4.14 | YDL141W [Candida_intermedia@Seq_182] and YNR016C [Candida_intermedia@Seq_219] | -
malate synthase | acetyl-CoA + glyoxylate + H2O -> (S)-malate + coenzyme A + H+ | cytoplasm | 2.3.3.9 | YNL117W [Candida_intermedia@Seq_1577] or YNL117W [Candida_intermedia@Seq_2236] | -
2-deoxy-D-arabino-heptulosonate 7-phosphate synthetase | D-erythrose 4-phosphate + H2O + phosphoenolpyruvate -> 7-phospho-2-dehydro-3-deoxy-D-arabino-heptonic acid + phosphate | mitochondrion | 2.5.1.54 | YDR035W [Candida_intermedia@Seq_2417] or YBR249C [Candida_intermedia@Seq_4899] | -
2-hexaprenyl-6-methoxyphenol monooxygenase | 2-hexaprenyl-6-methoxyphenol + oxygen -> 2-hexaprenyl-6-methoxy-1,4-benzoquinone + H2O | mitochondrion | 1.14.13.-, 2.1.1.114, 2.1.1.201, 2.1.1.64, 2.7.-.- | YDR204W [Candida_intermedia@Seq_899] and YGL119W [Candida_intermedia@Seq_370] and YGR255C [Candida_intermedia@Seq_625] and YLR201C [Candida_intermedia@Seq_4799] and YML110C [Candida_intermedia@Seq_1271] and YOL096C [Candida_intermedia@Seq_4208] and YOR125C [Candida_intermedia@Seq_5200] | 15792955
2-hexaprenyl-6-methoxy-1,4-benzoquinone methyltransferase | 2-hexaprenyl-6-methoxy-1,4-benzoquinone + S-adenosyl-L-methionine -> 2-hexaprenyl-6-methoxy-3-methyl-1,4-benzoquinone + H+ + S-adenosyl-L-homocysteine | mitochondrion | 1.14.13.-, 2.1.1.114, 2.1.1.201, 2.1.1.64, 2.7.-.- | YDR204W [Candida_intermedia@Seq_899] and YGL119W [Candida_intermedia@Seq_370] and YGR255C [Candida_intermedia@Seq_625] and YLR201C [Candida_intermedia@Seq_4799] and YML110C [Candida_intermedia@Seq_1271] and YOL096C [Candida_intermedia@Seq_4208] and YOR125C [Candida_intermedia@Seq_5200] | 15792955
quinone oxidoreductase | 2-hexaprenyl-6-methoxy-3-methyl-1,4-benzoquinone + H+ + NADH + oxygen -> 2-hexaprenyl-5-hydroxy-6-methoxy-3-methyl-1,4-benzoquinone + H2O + NAD | mitochondrion | 1.14.13.-, 2.1.1.114, 2.1.1.201, 2.1.1.64, 2.7.-.- | YDR204W [Candida_intermedia@Seq_899] and YGL119W [Candida_intermedia@Seq_370] and YGR255C [Candida_intermedia@Seq_625] and YLR201C [Candida_intermedia@Seq_4799] and YML110C [Candida_intermedia@Seq_1271] and YOL096C [Candida_intermedia@Seq_4208] and YOR125C [Candida_intermedia@Seq_5200] | -
hexaprenyldihydroxybenzoate methyltransferase | 2-hexaprenyl-5-hydroxy-6-methoxy-3-methyl-1,4-benzoquinone + H+ + S-adenosyl-L-methionine -> S-adenosyl-L-homocysteine + ubiquinol-6 | mitochondrion | 1.14.13.-, 2.1.1.114, 2.1.1.201, 2.1.1.64, 2.7.-.- | YDR204W [Candida_intermedia@Seq_899] and YGL119W [Candida_intermedia@Seq_370] and YGR255C [Candida_intermedia@Seq_625] and YLR201C [Candida_intermedia@Seq_4799] and YML110C [Candida_intermedia@Seq_1271] and YOL096C [Candida_intermedia@Seq_4208] and YOR125C [Candida_intermedia@Seq_5200] | -
2-oxo-4-methyl-3-carboxypentanoate decarboxylation | (2S)-2-isopropyl-3-oxosuccinate + H+ -> 4-methyl-2-oxopentanoate + carbon dioxide | cytoplasm | 2.6.1.42 | YHR208W [Candida_intermedia@Seq_584] | -
2-oxo-4-methyl-3-carboxypentanoate decarboxylation | (2S)-2-isopropyl-3-oxosuccinate + H+ -> 4-methyl-2-oxopentanoate + carbon dioxide | mitochondrion | 2.6.1.42 | YHR208W [Candida_intermedia@Seq_584] | -
leucine transaminase | 2-oxoglutarate + L-leucine <-> 4-methyl-2-oxopentanoate + L-glutamate | mitochondrion | 2.6.1.42 | YHR208W [Candida_intermedia@Seq_584] | 8798704
acteylornithine transaminase | 2-acetamido-5-oxopentanoate + L-glutamate -> 2-oxoglutarate + N(2)-acetyl-L-ornithine | mitochondrion | 2.6.1.11 | YOL140W [Candida_intermedia@Seq_1772] | -
isoleucine transaminase | 2-oxoglutarate + L-isoleucine <-> (S)-3-methyl-2-oxopentanoate + L-glutamate | mitochondrion | 2.6.1.42 | YHR208W [Candida_intermedia@Seq_584] | 8798704
aspartate transaminase | L-glutamate + oxaloacetate -> 2-oxoglutarate + L-aspartate | mitochondrion | 2.6.1.1 | YKL106W [Candida_intermedia@Seq_985] | 1482685
L-erythro-4-hydroxyglutamate:2-oxoglutarate aminotransferase | 2-oxoglutarate + erythro-4-hydroxy-L-glutamic acid -> 4-hydroxy-2-oxoglutarate + L-glutamate | mitochondrion | 2.6.1.1 | YKL106W [Candida_intermedia@Seq_985] | -
glutamyl-tRNA synthetase | ATP + L-glutamate + tRNA(Glu) -> AMP + diphosphate + Glu-tRNA(Glu) | mitochondrion | 6.1.1.17 | YOL033W [Candida_intermedia@Seq_854] | 7607232
N-acteylglutamate synthase | acetyl-CoA + L-glutamate <-> coenzyme A + H+ + N-acetyl-L-glutamate | mitochondrion | 2.3.1.1, 2.3.1.35 | YJL071W [Candida_intermedia@Seq_4641] or YMR062C [Candida_intermedia@Seq_3436] | -
acetylglutamate kinase | ATP + N-acetyl-L-glutamate -> ADP + N-acetyl-L-gamma-glutamyl phosphate | mitochondrion | 1.2.1.38, 2.7.2.8 | YER069W [Candida_intermedia@Seq_2968] | -
N-acetyl-g-glutamyl-phosphate reductase | H+ + N-acetyl-L-gamma-glutamyl phosphate + NADPH -> 2-acetamido-5-oxopentanoate + NADP(+) + phosphate | mitochondrion | 1.2.1.38, 2.7.2.8 | YER069W [Candida_intermedia@Seq_2968] | -
aldehyde dehydrogenase (acetylaldehyde, NADP) | acetaldehyde + H2O + NADP(+) -> acetate + 2 H+ + NADPH | mitochondrion | 1.2.1.5 | YER073W [Candida_intermedia@Seq_3997] | 15256563
acetyl-CoA synthetase | acetate + ATP + coenzyme A -> acetyl-CoA + AMP + diphosphate | mitochondrion | 6.2.1.1 | YAL054C [Candida_intermedia@Seq_5400] or YAL054C [Candida_intermedia@Seq_924] | -
2-isopropylmalate synthase | 3-methyl-2-oxobutanoate + acetyl-CoA + H2O -> 2-isopropylmalate + coenzyme A + H+ | mitochondrion | 2.3.3.13 | YNL104C [Candida_intermedia@Seq_1942] or YNL104C [Candida_intermedia@Seq_2712] | 6090272
acetyl-CoA C-acetyltransferase | 2 acetyl-CoA <-> acetoacetyl-CoA + coenzyme A | mitochondrion | 2.3.1.9 | YPL028W [Candida_intermedia@Seq_639] | -
hydroxymethylglutaryl CoA synthase | acetoacetyl-CoA + acetyl-CoA + H2O -> 3-hydroxy-3-methylglutaryl-CoA + coenzyme A + H+ | mitochondrion | 2.3.3.10 | YML126C [Candida_intermedia@Seq_3494] | -
acetyl-Coa carboxylase | acetyl-CoA + ATP + bicarbonate -> ADP + H+ + malonyl-CoA + phosphate | mitochondrion | 6.3.4.14, 6.4.1.2 | YNR016C [Candida_intermedia@Seq_219] | 14761959
citrate synthase | acetyl-CoA + H2O + oxaloacetate -> citrate + coenzyme A + H+ | mitochondrion | 2.3.3.1 | YNR001C [Candida_intermedia@Seq_3526] | 9140965
citrate to cis-aconitate(3-) | citrate <-> cis-aconitate + H2O | mitochondrion | 4.2.1.3 | YJL200C [Candida_intermedia@Seq_194] or YJL200C [Candida_intermedia@Seq_5163] | 21623372

Subsystem: Biosynthesis of secondary metabolites